Pathway: Phenylalanine, tyrosine and tryptophan biosynthesis - Acidipropionibacterium jensenii
KEGG pathway aji00400
Organism: Acidipropionibacterium jensenii (Prokaryotes > Bacteria > Actinomycetota > Acidipropionibacterium)
Derived from the reference map by orthology, which does not show that the pathway is active here.
Only part of this genome's gene assignments is listed here.
Class: Metabolism > Amino acid metabolism

## Shikimate pathway, phosphoenolpyruvate + erythrose-4P => chorismate (module M00022, partly present)
1) Phosphoenolpyruvate + D-Erythrose 4-phosphate => 2-Dehydro-3-deoxy-D-arabino-heptonate 7-phosphate. Phosphoenolpyruvate + D-Erythrose 4-phosphate + H2O <=> 2-Dehydro-3-deoxy-D-arabino-heptonate 7-phosphate + Orthophosphate (R01826, EC 2.5.1.54). Catalysed by 3-deoxy-7-phosphoheptulonate synthase: C0Z10_08650.
2) 2-Dehydro-3-deoxy-D-arabino-heptonate 7-phosphate => 3-Dehydroquinate. 2-Dehydro-3-deoxy-D-arabino-heptonate 7-phosphate <=> 3-Dehydroquinate + Orthophosphate (R03083, EC 4.2.3.4). Catalysed by 3-dehydroquinate synthase: C0Z10_06570.
3) 3-Dehydroquinate <=> 3-Dehydroshikimate. 3-Dehydroquinate <=> 3-Dehydroshikimate + H2O (R03084, EC 4.2.1.10). Catalysed by 3-dehydroquinate dehydratase II: aroQ (C0Z10_03835).
4) 3-Dehydroshikimate <=> Shikimate. Reaction R02413.
5) Shikimate => Shikimate 3-phosphate. ATP + Shikimate <=> ADP + Shikimate 3-phosphate (R02412, EC 2.7.1.71). Catalysed by shikimate kinase: C0Z10_06575.
6) Shikimate 3-phosphate <=> 5-O-(1-Carboxyvinyl)-3-phosphoshikimate. Phosphoenolpyruvate + Shikimate 3-phosphate <=> Orthophosphate + 5-O-(1-Carboxyvinyl)-3-phosphoshikimate (R03460, EC 2.5.1.19). Catalysed by 3-phosphoshikimate 1-carboxyvinyltransferase: aroA (C0Z10_05610).
7) 5-O-(1-Carboxyvinyl)-3-phosphoshikimate => Chorismate. 5-O-(1-Carboxyvinyl)-3-phosphoshikimate <=> Chorismate + Orthophosphate (R01714, EC 4.2.3.5). Catalysed by chorismate synthase: C0Z10_06580.

## Tryptophan biosynthesis, chorismate => tryptophan (module M00023, partly present)
1) Chorismate => Anthranilate. Chorismate + Ammonia <=> Anthranilate + Pyruvate + H2O (R00985, EC 4.1.3.27). Catalysed by anthranilate synthase component I: C0Z10_06825. Alternatively: Chorismate + L-Glutamine <=> Anthranilate + Pyruvate + L-Glutamate (R00986, EC 4.1.3.27). Catalysed by anthranilate synthase component I: C0Z10_06825.
2) Anthranilate <=> N-(5-Phospho-D-ribosyl)anthranilate. N-(5-Phospho-D-ribosyl)anthranilate + Diphosphate <=> Anthranilate + 5-Phospho-alpha-D-ribose 1-diphosphate (R01073, EC 2.4.2.18). Catalysed by anthranilate phosphoribosyltransferase: trpD (C0Z10_08725).
3) N-(5-Phospho-D-ribosyl)anthranilate <=> 1-(2-Carboxyphenylamino)-1-deoxy-D-ribulose 5-phosphate (R03509, EC 5.3.1.24). Catalysed by phosphoribosyl isomerase A: C0Z10_06740.
4) 1-(2-Carboxyphenylamino)-1-deoxy-D-ribulose 5-phosphate <=> Indoleglycerol phosphate. 1-(2-Carboxyphenylamino)-1-deoxy-D-ribulose 5-phosphate <=> Indoleglycerol phosphate + CO2 + H2O (R03508, EC 4.1.1.48). Catalysed by indole-3-glycerol phosphate synthase: C0Z10_06810.
5) Indoleglycerol phosphate <=> L-Tryptophan. L-Serine + Indoleglycerol phosphate <=> L-Tryptophan + D-Glyceraldehyde 3-phosphate + H2O (R02722, EC 4.2.1.20). Catalysed by tryptophan synthase alpha chain: C0Z10_06800; tryptophan synthase beta chain: trpB (C0Z10_06805).

## Phenylalanine biosynthesis, chorismate => phenylpyruvate => phenylalanine (module M00024, partly present)
1) Chorismate <=> Prephenate (R01715, EC 5.4.99.5). Catalysed by chorismate mutase: C0Z10_03470.
2) Prephenate => Phenylpyruvate. Prephenate <=> Phenylpyruvate + H2O + CO2 (R01373, EC 4.2.1.51). Catalysed by prephenate dehydratase: C0Z10_01070.
3) Phenylpyruvate <=> L-Phenylalanine. L-Phenylalanine + 2-Oxoglutarate <=> Phenylpyruvate + L-Glutamate (R00694, EC 2.6.1.9). Catalysed by histidinol-phosphate aminotransferase: hisC (C0Z10_00335), C0Z10_06755.

## Tyrosine biosynthesis, chorismate => HPP => tyrosine (module M00025, partly present)
1) Chorismate <=> Prephenate. Reaction R01715 (C0Z10_03470), as in step 1 of module M00024.
2) Prephenate <=> 3-(4-Hydroxyphenyl)pyruvate. Prephenate + NAD+ <=> 3-(4-Hydroxyphenyl)pyruvate + CO2 + NADH + H+ (R01728, EC 1.3.1.12). Catalysed by prephenate dehydrogenase: C0Z10_06460.
3) 3-(4-Hydroxyphenyl)pyruvate <=> L-Tyrosine. L-Tyrosine + 2-Oxoglutarate <=> 3-(4-Hydroxyphenyl)pyruvate + L-Glutamate (R00734, EC 2.6.1.9). Catalysed by histidinol-phosphate aminotransferase: hisC, C0Z10_06755.

## Further reactions
  L-Arogenate => L-Phenylalanine. L-Arogenate <=> L-Phenylalanine + H2O + CO2 (R00691, EC 4.2.1.51). Catalysed by prephenate dehydratase: C0Z10_01070.
  Indoleglycerol phosphate <=> Indole. Indoleglycerol phosphate <=> Indole + D-Glyceraldehyde 3-phosphate (R02340, EC 4.2.1.20). Catalysed by tryptophan synthase alpha chain: C0Z10_06800; tryptophan synthase beta chain: trpB.
  Indole => L-Tryptophan. L-Serine + Indole <=> L-Tryptophan + H2O (R00674, EC 4.2.1.20). Catalysed by tryptophan synthase alpha chain: C0Z10_06800; tryptophan synthase beta chain: trpB.
